Nitrogen metabolism in Saccharomyces cerevisiae RM11-1a

Class: Energy metabolism. Proteins placed by automatic annotation (unreviewed entries).

Member: glutamate synthase (NADH) (EC 1.4.1.14). Genes: SCRG_00664 (B3LH56)
  2 L-glutamate + NAD(+) = L-glutamine + 2-oxoglutarate + NADH + H(+) [RHEA:13753]
